Chlorocyclohexane and chlorobenzene degradation - Streptomyces alfalfae
KEGG pathway ssia00361
Organism: Streptomyces alfalfae (Prokaryotes > Bacteria > Actinomycetota > Streptomyces)
Genes are placed on KEGG's reference pathway by orthology. The organism may not use every step.
Class: Metabolism > Xenobiotics biodegradation and metabolism

Reactions
- Chloroacetic acid => Glycolate. Chloroacetic acid + H2O <=> Glycolate + Hydrochloric acid (R05287, EC 3.8.1.2, 3.8.1.3). Catalysed by 2-haloacid dehalogenase: A7J05_35665; haloacetate dehalogenase: A7J05_33300, A7J05_34325.
